Oxidative phosphorylation - Nitrospira japonica
KEGG pathway nja00190
Organism: Nitrospira japonica (Prokaryotes > Bacteria > Nitrospirota > Nitrospira)
Genes are placed on KEGG's reference pathway by orthology. The organism may not use every step.
Class: Metabolism > Energy metabolism

[Reactions]
Succinate + Quinone => Fumarate + Hydroquinone. Quinone + Succinate <=> Hydroquinone + Fumarate (R02164, EC 1.3.5.1). Catalysed by succinate dehydrogenase flavoprotein subunit: NSJP_0943; succinate dehydrogenase iron-sulfur subunit: NSJP_0942; succinate dehydrogenase cytochrome b subunit: sdhC (NSJP_0944).
Ubiquinone + NADH + H+ => Ubiquinol + NAD+. Ubiquinone + NADH + H+ + 4 H+ <=> Ubiquinol + NAD+ + 4 H+ (R11945, EC 7.1.1.2). Catalysed by NADH-quinone oxidoreductase subunit A: nuoA (NSJP_1634), nuoA (NSJP_1309); NADH-quinone oxidoreductase subunit B: nuoB (NSJP_1633), nuoB (NSJP_1308); NADH-quinone oxidoreductase subunit E: nuoE (NSJP_1631); NADH-quinone oxidoreductase subunit F: nuoF (NSJP_1630), nuoF (NSJP_0409); NADH-quinone oxidoreductase subunit H: nuoH (NSJP_1628); NADH-quinone oxidoreductase subunit I: nuoI (NSJP_1627), nuoI (NSJP_1304); NADH-quinone oxidoreductase subunit J: nuoJ (NSJP_1626), nuoJ (NSJP_1303); NADH-quinone oxidoreductase subunit K: nuoK (NSJP_1625), nuoK (NSJP_1302); NADH-quinone oxidoreductase subunit L: nuoL (NSJP_1624), nuoL (NSJP_1301), NSJP_0992, NSJP_0993; NADH-quinone oxidoreductase subunit M: nuoM (NSJP_1623), nuoM (NSJP_1299), nuoM (NSJP_1300), NSJP_0994; NADH-quinone oxidoreductase subunit N: nuoN (NSJP_1622), nuoN (NSJP_1298); NADH-quinone oxidoreductase subunit C/D: nuoC (NSJP_1632).

[Other genes on the map]
ndh (NSJP_0333): NADH dehydrogenase [K03885; EC 1.6.5.9]
qcrB (NSJP_2514): Quinol-cytochrome c reductase, fused cytochrome b/c subunit [K00412]
NSJP_1852: putative Quinol-cytochrome c reductase, cytochrome b subunit [K00412]
NSJP_2511: putative Quinol-cytochrome c reductase, iron-sulfur subunit (Rieske iron-sulfur protein) [K03886; EC 7.1.1.8]
NSJP_1151: Cytochrome bd ubiquinol oxidase subunit I [K00425; EC 7.1.1.7]
NSJP_0132: conserved membrane protein of unknown function [K00425; EC 7.1.1.7]
NSJP_0139: conserved membrane protein of unknown function [K00425; EC 7.1.1.7]
NSJP_1849: conserved membrane protein of unknown function [K00425; EC 7.1.1.7]
NSJP_1854: conserved membrane protein of unknown function [K00425; EC 7.1.1.7]
qxtB (NSJP_1152): putative terminal oxidase subunit II [K00426; EC 7.1.1.7]
atpA (NSJP_1418): F1 sector of membrane-bound ATP synthase, alpha subunit [K02111; EC 7.1.2.2, 7.2.2.1]
atpD (NSJP_1420): membrane-bound ATP synthase, F1 sector, beta-subunit [K02112; EC 7.1.2.2, 7.2.2.1]
atpG (NSJP_2863): ATP synthase gamma chain [K02115]
atpG (NSJP_1419): ATP synthase gamma chain [K02115]
atpH (NSJP_1417): ATP synthase subunit delta [K02113]
atpC (NSJP_1421): ATP synthase epsilon chain [K02114]
atpB (NSJP_0492): ATP synthase subunit a [K02108]
atpF (NSJP_0490): ATP synthase subunit b [K02109]
atpE (NSJP_0491): ATP synthase subunit c [K02110]
ppa (NSJP_2777): Inorganic pyrophosphatase [K01507; EC 3.6.1.1]
ppk (NSJP_2209): Polyphosphate kinase 2 [K00937; EC 2.7.4.1]
NSJP_2868: Polyphosphate kinase 2 [K22468; EC 2.7.4.34]

[Modules complete in this genome]
F-type ATPase, prokaryotes and chloroplasts (M00157)
